Organism: Actinomyces marmotae. Proteins placed by automatic annotation (unreviewed entries).

Other members. Genes: lspA (HPC72_04130, A0A6M8B3P7)

Pathway: lipoprotein biosynthesis (signal peptide cleavage) (protein modification) in Actinomyces marmotae.
